Thiamine biosynthesis in Gracilinema caldarium DSM 7334

Genome GCF_000219725.1 (Spirochaetota); 6 of 11 orthologous groups present.

- ThiD, Hydroxymethylpyrimidine/phosphomethylpyrimidine kinase (COG0351; EC 2.7.1.49;EC 2.7.4.7): SPICA_RS00835 (WP_013967651.1, 285 aa)
- ThiE, Thiamine monophosphate synthase (COG0352; EC 2.5.1.3): SPICA_RS00845 (WP_013967653.1, 211 aa)
- ThiI, Adenylyl- and sulfurtransferase ThiI (COG0301; EC 2.8.1.4): SPICA_RS06700 (WP_013968774.1, 394 aa)
- ThiH, 2-iminoacetate synthase ThiH (COG1060; EC 4.1.99.19): SPICA_RS09540 (WP_013969301.1, 494 aa)
- ThiM, Hydroxyethylthiazole kinase (COG2145; EC 2.7.1.50): SPICA_RS00840 (WP_013967652.1, 274 aa)
- ThiN, Thiamine pyrophosphokinase (COG1564; EC 2.7.6.2): SPICA_RS07135 (WP_013968858.1, 216 aa)
Not found in this genome: ThiC (COG0422), ThiS (COG2104), ThiG (COG2022), ThiL (COG0611), ThiR (COG1992)
